Ornithobacterium rhinotracheale AT-494-S23-11-1
===============================================

Carbohydrate-active enzymes of this genome, by CAZy family (locus or protein name [GenBank protein]).
Taxonomy ID: 28251
Lineage: cellular organisms; Bacteria; Pseudomonadati; FCB group; Bacteroidota/Chlorobiota group; Bacteroidota; Flavobacteriia; Flavobacteriales; Weeksellaceae; Ornithobacterium
Glycoside Hydrolases (GH) in 41 proteins; GlycosylTransferases (GT) in 30 proteins; Polysaccharide Lyases (PL) in 3 proteins; Carbohydrate Esterases (CE) in 2 proteins; Carbohydrate-Binding Modules (CBM) in 10 proteins

GH2
  QY860_08890 [XHU02721.1]
  QY860_06550 (fragment) [XHU02292.1]
  QY860_09475 [XHU04083.1]
GH2+CBM32
  QY860_06240 [XHU04070.1]
GH3
  QY860_01535 [XHU03347.1]
GH13
  QY860_08900 [XHU02723.1]
  QY860_02570 [XHU03525.1]
GH18
  QY860_08450 [XHU02641.1]
  QY860_01760 [XHU03385.1]
GH19
  QY860_07395 [XHU02443.1]
  QY860_05590 [XHU02113.1]
  QY860_05410 [XHU02079.1]
  QY860_05905 (fragment) [XHU02171.1]
  QY860_01910 [XHU03409.1]
  QY860_00300 (fragment) [XHU03115.1]
GH20
  QY860_09480 [XHU02829.1]
  QY860_00695 (fragment) [XHU03188.1]
  QY860_09025 [XHU02747.1]
GH27
  QY860_01355 [XHU03316.1]
GH27+CBM35
  QY860_02635 [XHU03538.1]
GH29
  QY860_01550 [XHU03350.1]
  QY860_00090 [XHU03074.1]
GH31
  QY860_01485 (fragment) [XHU03341.1]
GH31+CBM32
  QY860_01480 (fragment) [XHU03340.1]
GH33
  QY860_08895 [XHU02722.1]
GH73+CBM50+CBM50
  QY860_05950 [XHU02180.1]
GH84
  QY860_06330 [XHU02251.1]
GH88
  QY860_08855 [XHU02716.1]
GH92
  QY860_02790 [XHU03567.1]
  QY860_09425 [XHU02819.1]
  QY860_06560 [XHU02294.1]
GH97
  QY860_01770 [XHU03387.1]
  QY860_02005 [XHU03425.1]
GH109
  QY860_08035 [XHU02565.1]
GH125
  QY860_00170 [XHU03089.1]
GH130
  QY860_09020 [XHU02746.1]
GH154
  QY860_10435 [XHU03017.1]
GH171
  QY860_06505 [XHU02285.1]
GT2
  QY860_06760 [XHU02330.1]
  QY860_01365 [XHU03318.1]
  QY860_04580 [XHU03895.1]
  QY860_00830 [XHU03214.1]
  QY860_00200 [XHU03095.1]
  QY860_04595 [XHU03898.1]
  QY860_05325 [XHU04067.1]
  QY860_05065 [XHU03984.1]
  QY860_00195 [XHU03094.1]
  QY860_05075 [XHU03986.1]
GT4
  QY860_04605 (fragment) [XHU03900.1]
  QY860_04540 (fragment) [XHU03887.1]
  QY860_04600 (fragment) [XHU03899.1]
  QY860_05050 [XHU03981.1]
  QY860_01540 (BshA) [XHU03348.1]
  QY860_04610 [XHU03901.1]
GT5
  QY860_10565 [XHU03042.1]
  QY860_05850 (fragment) [XHU02160.1]
GT9
  QY860_06475 [XHU02280.1]
GT19
  QY860_06745 (LpxB) [XHU02327.1]
GT28
  QY860_06275 (MurG) [XHU02240.1]
GT30
  QY860_07920 [XHU02545.1]
GT35
  QY860_07595 (GlgP) [XHU02481.1]
GT51
  QY860_05800 [XHU02150.1]
  QY860_03640 (MtgA) [XHU03720.1]
GT100
  QY860_04575 [XHU03894.1]
GT119
  QY860_06280 [XHU02241.1]
  QY860_04465 (RodA) [XHU04058.1]
GT122
  QY860_04590 [XHU03897.1]
GTnc
  QY860_00085 [XHU03073.1]
PL8
  QY860_01545 [XHU03349.1]
  QY860_04235 [XHU03831.1]
  QY860_04240 [XHU03832.1]
CE4
  QY860_09170 [XHU02771.1]
CE14
  QY860_00340 (Bshb1) [XHU03122.1]
CBM20+CBM20+GH77
  QY860_08810 [XHU02707.1]
CBM32
  QY860_10540 [XHU03038.1]
  QY860_04305 [XHU03845.1]
CBM48+GH13
  QY860_09350 [XHU02805.1]
  QY860_08065 (GlgX) [XHU02571.1]
CBM50+CBM50+CBM50+CBM50
  QY860_08290 [XHU02613.1]